A KEGG organism pathway
Organism: Lysobacter firmicutimachus (Prokaryotes > Bacteria > other Gammaproteobacteria > Lysobacter)
Genes are placed on KEGG's reference pathway by orthology. The organism may not use every step.
Only part of this genome's gene assignments is listed here.

## Reactions
Taurine => 5-L-Glutamyl-taurine. (5-L-Glutamyl)-peptide + Taurine <=> Peptide + 5-L-Glutamyl-taurine (R01687, EC 2.3.2.2). Catalysed by gamma-glutamyltranspeptidase / glutathione hydrolase: ggt (ABU614_05185), ggt (ABU614_21895).

Name of this pathway: Taurine and hypotaurine metabolism - Lysobacter firmicutimachus
KEGG pathway lfh00430
Class: Metabolism > Metabolism of other amino acids
